Glutathione biosynthesis in Rheinheimera nanhaiensis E407-8

Class: Sulfur metabolism. Proteins placed by automatic annotation (unreviewed entries).

Sub-pathway: glutathione from L-cysteine and L-glutamate
Step 1 of 2: glutamate--cysteine ligase (EC 6.3.2.2). Genes: gshA (RNAN_3516, I1E2G3)
  L-cysteine + L-glutamate + ATP = gamma-L-glutamyl-L-cysteine + ADP + phosphate + H(+) [RHEA:13285]
Step 2 of 2: glutathione synthase (EC 6.3.2.3). Genes: gshB (RNAN_0462, I1DTW6), gshB (RNAN_2333, I1DZ53)
  gamma-L-glutamyl-L-cysteine + glycine + ATP = glutathione + ADP + phosphate + H(+) [RHEA:13557]
